Glutathione metabolism in Brevundimonas subvibrioides ATCC 15264
Subsystem of AGORA2 Brevundimonas subvibrioides ATCC 15264, a genome-scale metabolic model of Brevundimonas subvibrioides ATCC 15264, version 2.01. It holds 7 reactions and 9 genes.

- L-3-Cyanoalanine + L-glutamate + proton <=> gamma-Glutamyl-beta-cyanoalanine + Water in the cytosol. (5-Glutamyl)-peptide:amino-acid 5-glutamyltransferase (EC 2.3.2.2), encoded by BRESU_RS03590.
- L-3-Cyanoalanine + L-glutamate + 2 proton => gamma-Glutamyl-3-aminopropiononitrile + Carbon dioxide + Water in the cytosol. (5-Glutamyl)-peptide:amino-acid 5-glutamyltransferase (EC 2.3.2.2), encoded by BRESU_RS03590.
- L-cysteinylglycine + Water => L-cysteine + Glycine in the cytosol. Alanyl Aminopeptidase (Cys-Gly) (EC 3.4.11.1, 3.4.11.2, 3.4.11.23, 3.4.13.-, 3.4.13.18), encoded by BRESU_RS15540 or BRESU_RS12840 or (BRESU_RS02700 or BRESU_RS03530) or BRESU_RS03000 or (BRESU_RS03530 or BRESU_RS02700).
- ATP + L-cysteine + L-glutamate => ADP + gamma-L-Glutamyl-L-cysteine + proton + hydrogenphosphate in the cytosol. Gamma-Glutamylcysteine Synthetase (EC 6.3.2.2), encoded by BRESU_RS04115.
- ATP + gamma-L-Glutamyl-L-cysteine + Glycine => ADP + Reduced glutathione + proton + hydrogenphosphate in the cytosol. Glutathione Synthetase (EC 6.3.2.3), encoded by BRESU_RS02575.
- 2 Reduced glutathione + Nicotinamide adenine dinucleotide phosphate <=> Oxidized glutathione + proton + Nicotinamide adenine dinucleotide phosphate - reduced in the cytosol. glutathione disulfide reductase (EC 1.8.1.7), encoded by BRESU_RS07745.
- L-cysteinylglycine + L-glutamate => Reduced glutathione + Water in the cytosol. Gamma-glutamyltransferase (EC 2.3.2.2), encoded by BRESU_RS03590.

Genes: BRESU_RS03590, BRESU_RS15540, BRESU_RS12840, BRESU_RS02700, BRESU_RS03530, BRESU_RS03000, BRESU_RS04115, BRESU_RS07745, BRESU_RS02575